One subsystem of 1720316.4 (emmamglass/ProbioticsAndWomensHealth), a genome-scale metabolic model of Senegalia massiliensis: 4 reactions and 6 genes.
The model file names no subsystems; reactions are grouped by the subsystem or pathway that their identifiers have in BiGG, VMH, KEGG or MetaCyc, so a group may be only a fragment of its pathway.
Gene identifiers with a prefix, such as spoa:EQM13_10935, appear to be sequence matches in KEGG and can belong to other species.

1. Ornithine Racemase, EC 5.1.1.10, 5.1.1.12, 5.1.1.9
   Ornithine ⇌ D-Ornithine  (cytosol)
   Genes: spoa:EQM13_10935 or cazo:G3A45_03815

2. D-Ornithine 4,5-aminomutase, EC 5.4.3.5
   D-Ornithine ⇌ 2,4-Diaminopentanoate  (cytosol)
   Genes: cace:CACET_c17510 or cazo:G3A45_03825

3. D-Threo-2,4-Diaminopentanoate:Nadp+ Oxidoreductase(Deaminating), EC 1.4.1.12
   2,4-Diaminopentanoate + H2O + NADP ⇌ 2-Amino-4-oxopentanoate + NADPH + NH3 + H+  (cytosol)
   Genes: aoe:Clos_1699 or awo:Awo_c34400

4. D-threo-2,4-diaminopentanoate:NAD+ oxidoreductase (deaminating), EC 1.4.1.12
   H2O + NAD + 2,4-Diaminopentanoate ⇌ NADH + NH3 + H+ + 2-Amino-4-oxopentanoate  (cytosol)
   Genes: aoe:Clos_1699 or awo:Awo_c34400

Subsystem: D-Arginine and D-ornithine metabolism